Organism: Paraburkholderia caballeronis. Proteins placed by automatic annotation (unreviewed entries).

Member: D-alanine--D-alanine ligase (EC 6.3.2.4). Genes: ddl (SAMN05192542_107275, A0A1H7Q1F9)
  2 D-alanine + ATP = D-alanyl-D-alanine + ADP + phosphate + H(+) [RHEA:11224]
Member: UDP-N-acetylmuramate dehydrogenase (EC 1.3.1.98). Genes: murB (SAMN05192542_10945, A0A1H7QZZ5)
  UDP-N-acetyl-alpha-D-muramate + NADP(+) = UDP-N-acetyl-3-O-(1-carboxyvinyl)-alpha-D-glucosamine + NADPH + H(+) [RHEA:12248]
Member: glutamate racemase (EC 5.1.1.3). Genes: murI (SAMN05192542_11817, A0A1H7U959)
  L-glutamate = D-glutamate [RHEA:12813]
Member: UDP-N-acetylmuramoyl-L-alanine--D-glutamate ligase (EC 6.3.2.9). Genes: murD (SAMN05192542_107279, A0A1H7Q2E4)
  UDP-N-acetyl-alpha-D-muramoyl-L-alanine + D-glutamate + ATP = UDP-N-acetyl-alpha-D-muramoyl-L-alanyl-D-glutamate + ADP + phosphate + H(+) [RHEA:16429]
Member: UDP-N-acetylglucosamine 1-carboxyvinyltransferase (EC 2.5.1.7). Genes: murA (SAMN05192542_12178, A0A1H7UZX8)
  phosphoenolpyruvate + UDP-N-acetyl-alpha-D-glucosamine = UDP-N-acetyl-3-O-(1-carboxyvinyl)-alpha-D-glucosamine + phosphate [RHEA:18681]
Member: UDP-N-acetylmuramate--L-alanine ligase (EC 6.3.2.8). Genes: murC (SAMN05192542_107276, A0A1H7Q1R4)
  UDP-N-acetyl-alpha-D-muramate + L-alanine + ATP = UDP-N-acetyl-alpha-D-muramoyl-L-alanine + ADP + phosphate + H(+) [RHEA:23372]
Member: UDP-N-acetylmuramoyl-L-alanyl-D-glutamate--2,6-diaminopimelate ligase (EC 6.3.2.13). Genes: murE (SAMN05192542_107282, A0A1H7Q285)
  UDP-N-acetyl-alpha-D-muramoyl-L-alanyl-D-glutamate + meso-2,6-diaminopimelate + ATP = UDP-N-acetyl-alpha-D-muramoyl-L-alanyl-gamma-D-glutamyl-meso-2,6-diaminopimelate + ADP + phosphate + H(+) [RHEA:23676]
Member: peptidoglycan glycosyltransferase (EC 2.4.99.28). Genes: mrdB (SAMN05192542_102223, A0A1H7HCS3), SAMN05192542_10359 (A0A1H7IXX0), mtgA (SAMN05192542_107225, A0A1H7PZE8), ftsW (SAMN05192542_107278, A0A1H7Q2C7), SAMN05192542_12144 (A0A1H7UWY1), SAMN05192542_12543 (A0A1H7VJT5)
  [GlcNAc-(1->4)-Mur2Ac(oyl-L-Ala-gamma-D-Glu-L-Lys-D-Ala-D-Ala)](n)-di-trans,octa-cis-undecaprenyl diphosphate + beta-D-GlcNAc-(1->4)-Mur2Ac(oyl-L-Ala-gamma-D-Glu-L-Lys-D-Ala-D-Ala)-di-trans,octa-cis-undecaprenyl diphosphate = [GlcNAc-(1->4)-Mur2Ac(oyl-L-Ala-gamma-D-Glu-L-Lys-D-Ala-D-Ala)](n+1)-di-trans,octa-cis-undecaprenyl diphosphate + di-trans,octa-cis-undecaprenyl diphosphate + H(+) [RHEA:23708]
Member: UDP-N-acetylmuramoyl-tripeptide--D-alanyl-D-alanine ligase (EC 6.3.2.10). Genes: murF (SAMN05192542_107281, A0A1H7Q2Y9)
  D-alanyl-D-alanine + UDP-N-acetyl-alpha-D-muramoyl-L-alanyl-gamma-D-glutamyl-meso-2,6-diaminopimelate + ATP = UDP-N-acetyl-alpha-D-muramoyl-L-alanyl-gamma-D-glutamyl-meso-2,6-diaminopimeloyl-D-alanyl-D-alanine + ADP + phosphate + H(+) [RHEA:28374]
Member: phospho-N-acetylmuramoyl-pentapeptide-transferase (EC 2.7.8.13). Genes: mraY (SAMN05192542_107280, A0A1H7Q2G7)
  UDP-N-acetyl-alpha-D-muramoyl-L-alanyl-gamma-D-glutamyl-meso-2,6-diaminopimeloyl-D-alanyl-D-alanine + di-trans,octa-cis-undecaprenyl phosphate = di-trans,octa-cis-undecaprenyl diphospho-N-acetyl-alpha-D-muramoyl-L-alanyl-D-glutamyl-meso-2,6-diaminopimeloyl-D-alanyl-D-alanine + UMP [RHEA:28386]
Member: undecaprenyldiphospho-muramoylpentapeptide beta-N-acetylglucosaminyltransferase (EC 2.4.1.227). Genes: murG (SAMN05192542_107277, A0A1H7Q2B7)
  di-trans,octa-cis-undecaprenyl diphospho-N-acetyl-alpha-D-muramoyl-L-alanyl-D-glutamyl-meso-2,6-diaminopimeloyl-D-alanyl-D-alanine + UDP-N-acetyl-alpha-D-glucosamine = di-trans,octa-cis-undecaprenyl diphospho-[N-acetyl-alpha-D-glucosaminyl-(1->4)]-N-acetyl-alpha-D-muramoyl-L-alanyl-D-glutamyl-meso-2,6-diaminopimeloyl-D-alanyl-D-alanine + UDP + H(+) [RHEA:31227]
Other members. Genes: mrdA (SAMN05192542_102224, A0A1H7HCW1), SAMN05192542_102385 (A0A1H7HT26), murJ (SAMN05192542_10759, A0A1H7PMF2), ftsI (SAMN05192542_107283, A0A1H7Q1S8), ftsI (SAMN05192542_116109, A0A1H7TVK8)

Pathway: peptidoglycan biosynthesis (cell wall biogenesis) in Paraburkholderia caballeronis.
